Drug metabolism - cytochrome P450 - Cricetulus griseus (Chinese hamster)
KEGG pathway cge00982
Organism: Cricetulus griseus (Chinese hamster) (Eukaryotes > Animals > Mammals > Rodents)
The steps and any description are KEGG's general ones. This genome's genes are matched to them by orthology.
Class: Metabolism > Xenobiotics biodegradation and metabolism

Reactions
  Morphine (BAN) => Morphine-3-glucuronide. Morphine + UDP-glucuronate <=> Morphine-3-glucuronide + UDP (R08262, EC 2.4.1.17). Catalysed by glucuronosyltransferase: 100762963, 100762673, 100762380, 100758624, 100763538, 100751639, 103158560, 100772229, 100763430, 100751325, 113832765, 100751798, 113832766, 100750340, 113832767, 100755423, 118237867, 118238327, 113833621, 118238328, 100750549, 118237869.
  Morphine (BAN) => Morphine-6-glucuronide. Morphine + UDP-glucuronate <=> Morphine-6-glucuronide + UDP (R08263, EC 2.4.1.17). Catalysed by glucuronosyltransferase: 100762963, 100762673, 100762380, 100758624, 100763538, 100751639, 103158560, 100772229, 100763430, 100751325, 113832765, 100751798, 113832766, 100750340, 113832767, 100755423, 118237867, 118238327, 113833621, 118238328, 100750549, 118237869.
  Codeine (USP) => Codeine-6-glucuronide. UDP-glucuronate + Codeine <=> UDP + Codeine-6-glucuronide (R08261, EC 2.4.1.17). Catalysed by glucuronosyltransferase: 100762963, 100762673, 100762380, 100758624, 100763538, 100751639, 103158560, 100772229, 100763430, 100751325, 113832765, 100751798, 113832766, 100750340, 113832767, 100755423, 118237867, 118238327, 113833621, 118238328, 100750549, 118237869.
  Tamoxifen (INN) => Tamoxifen N-oxide. Tamoxifen + Oxygen + NADPH + H+ <=> Tamoxifen N-oxide + NADP+ + H2O (R08266, EC 1.14.13.8). Catalysed by dimethylaniline monooxygenase (N-oxide forming) / hypotaurine monooxygenase: Fmo5 (100750494), Fmo1 (100750993), 100751286, 100751580, Fmo4 (100753048), Fmo2 (100753345), 100773198, 100773480.
  Aldophosphamide => 4-Glutathionyl cyclophosphamide. Aldophosphamide + Glutathione <=> 4-Glutathionyl cyclophosphamide + H2O (R08280, EC 2.5.1.18). Catalysed by glutathione S-transferase: 100754357, 100753172, 100753467, 100753770, 100757858, 100768110, 100766772, 100767530, 100750644, Gstm3 (100750357), Gsto1 (100758427), 100753857, 100759107, 100750937, 100768553, 100752137, 100753254, Mgst1 (100774867), Mgst3 (100759236), 100766034, 100765453, Mgst2 (100764249), 100765742, 113835189, 113835190, 100767818; prostaglandin-H2 D-isomerase / glutathione transferase: Hpgds (100768035); glutathione S-transferase kappa 1: Gstk1 (100750404), 100750691; glutathione S-transferase P: Gstp1 (100689311), 100757534.
  Aldophosphamide => Alcophosphamide. Aldophosphamide + NADH + H+ <=> Alcophosphamide + NAD+ (R08281, EC 1.1.1.1). Catalysed by S-(hydroxymethyl)glutathione dehydrogenase / alcohol dehydrogenase: Adh5 (100767929); alcohol dehydrogenase 1/7: 100756617, 100773005, Adh7 (100759210), 100760081; alcohol dehydrogenase 6: 100767061; alcohol dehydrogenase 4: 100767633.
  Aldophosphamide => Carboxyphosphamide. Aldophosphamide + NAD+ + H2O <=> Carboxyphosphamide + NADH + H+ (R08282, EC 1.2.1.5). Catalysed by aldehyde dehydrogenase (NAD(P)+): 100755596, 100757371, Aldh3b2 (100763332).
  Aldophosphamide => Carboxyphosphamide. Aldophosphamide + NADP+ + H2O <=> Carboxyphosphamide + NADPH + H+ (R08283, EC 1.2.1.5). Catalysed by aldehyde dehydrogenase (NAD(P)+): 100755596, 100757371, Aldh3b2.
  Lidocaine (JP19/USP/INN) => Monoethylglycinexylidide. Lidocaine <=> Monoethylglycinexylidide (R08293, EC 1.14.14.1). Catalysed by cytochrome P450 family 1 subfamily A2: 100755851.
  Lidocaine (JP19/USP/INN) => 3-Hydroxylidocaine. Lidocaine + NADPH + Oxygen + H+ <=> 3-Hydroxylidocaine + NADP+ + H2O (R08294, EC 1.14.14.1). Catalysed by cytochrome P450 family 1 subfamily A2: 100755851.
  Felbamate (USPINN) => p-Hydroxyfelbamate. Felbamate + NADPH + H+ + Oxygen <=> p-Hydroxyfelbamate + NADP+ + H2O (R08303, EC 1.14.14.-). Catalysed by cytochrome P450 family 2 subfamily E1: 100765891.
  Felbamate (USPINN) => 2-Hydroxyfelbamate. Felbamate + NADPH + H+ + Oxygen <=> 2-Hydroxyfelbamate + NADP+ + H2O (R08304, EC 1.14.14.-). Catalysed by cytochrome P450 family 2 subfamily E1: 100765891.
  2-Phenyl-1,3-propanediol monocarbamate => 3-Carbamoyl-2-phenylpropionaldehyde. 2-Phenyl-1,3-propanediol monocarbamate + NAD+ <=> 3-Carbamoyl-2-phenylpropionaldehyde + NADH + H+ (R08306, EC 1.1.1.1). Catalysed by S-(hydroxymethyl)glutathione dehydrogenase / alcohol dehydrogenase: Adh5; alcohol dehydrogenase 1/7: 100756617, 100773005, Adh7, 100760081; alcohol dehydrogenase 6: 100767061; alcohol dehydrogenase 4: 100767633.
  3-Carbamoyl-2-phenylpropionaldehyde => 3-Carbamoyl-2-phenylpropionic acid. 3-Carbamoyl-2-phenylpropionaldehyde + NAD+ + H2O <=> 3-Carbamoyl-2-phenylpropionic acid + NADH + H+ (R08307, EC 1.2.1.5). Catalysed by aldehyde dehydrogenase (NAD(P)+): 100755596, 100757371, Aldh3b2.
  4-Hydroxy-5-phenyltetrahydro-1,3-oxazin-2-one => 5-Phenyl-1,3-oxazinane-2,4-dione. 4-Hydroxy-5-phenyltetrahydro-1,3-oxazin-2-one + NAD+ <=> 5-Phenyl-1,3-oxazinane-2,4-dione + NADH + H+ (R08310, EC 1.1.1.1). Catalysed by S-(hydroxymethyl)glutathione dehydrogenase / alcohol dehydrogenase: Adh5; alcohol dehydrogenase 1/7: 100756617, 100773005, Adh7, 100760081; alcohol dehydrogenase 6: 100767061; alcohol dehydrogenase 4: 100767633.
  Didemethylcitalopram => Citalopram aldehyde. Didemethylcitalopram + H2O + Oxygen <=> Citalopram aldehyde + Ammonia + Hydrogen peroxide (R08348, EC 1.4.3.4). Catalysed by monoamine oxidase: 100760815, Maob (100759648).
  Citalopram aldehyde => Citalopram propionic acid. Citalopram aldehyde + H2O + Oxygen <=> Citalopram propionic acid + Hydrogen peroxide (R08349, EC 1.2.3.1). Catalysed by aldehyde oxidase: 100765484, 100760212, 100759157, 113830655, 100760504.
  Demethylcitalopram => Citalopram aldehyde. Demethylcitalopram + Oxygen + H2O <=> Citalopram aldehyde + Methylamine + Hydrogen peroxide (R08347, EC 1.4.3.4). Catalysed by monoamine oxidase: 100760815, Maob.
  Citalopram (USP/INN) => Citalopram aldehyde. Citalopram + Oxygen + H2O <=> Citalopram aldehyde + Dimethylamine + Hydrogen peroxide (R08346, EC 1.4.3.4). Catalysed by monoamine oxidase: 100760815, Maob.

Compounds on the reference map, across all species
Acrolein; Morphine; Hydroxytamoxifen; Codeine; Chloroacetaldehyde; Carbamazepine; Ifosfamide; Lidocaine; Tamoxifen; Methadone; Valproic acid; Oxcarbazepine; 10-Hydroxycarbazepine; Dihydroxycarbazepine; Carbamazepine-10,11-epoxide; Felbamate; Citalopram; 4-Hydroxycyclophosphamide; 4-Ketocyclophosphamide; Aldophosphamide; Carboxyphosphamide; Phosphoramide mustard; Cyclophosphamide; Levomethadyl acetate; 2,6-Dimethylaniline; 4-Glutathionyl cyclophosphamide; Normorphine; alpha-Hydroxytamoxifen; Tamoxifen N-oxide; N-Desmethyltamoxifen; Endoxifen; N,N-Didesmethyltamoxifen; alpha-Hydroxy-N-desmethyltamoxifen; Dechloroethylcyclophosphamide; Alcophosphamide; Nornitrogen mustard; 4-Hydroxyifosfamide; 4-Ketoifosfamide; 2-Dechloroethylifosfamide; Aldoifosfamide; Carboxyifosfamide; Alcoifosfamide; Isophosphoramide mustard; 3-Hydroxylidocaine; Monoethylglycinexylidide; Glycinexylidide; 4-Hydroxy-2,6-dimethylaniline; 2-Amino-3-methylbenzoate; 3-Hydroxymonoethylglycinexylidide; Norcodeine; Codeine-6-glucuronide; Morphine-6-glucuronide; 2-Hydroxyfelbamate; p-Hydroxyfelbamate; 2-Phenyl-1,3-propanediol monocarbamate; 3-Carbamoyl-2-phenylpropionaldehyde; 3-Carbamoyl-2-phenylpropionic acid; Atropaldehyde; 4-Hydroxy-5-phenyltetrahydro-1,3-oxazin-2-one; 5-Phenyl-1,3-oxazinane-2,4-dione; 2-Hydroxycarbamazepine; 3-Hydroxycarbamazepine; 2,3-Dihydroxycarbamazepine; 2-Hydroxyiminostilbene; 2H-Dibenz[b,f]azepin-2-one; Carbamazepine-o-quinone; Citalopram N-oxide; Demethylcitalopram; Didemethylcitalopram; Citalopram propionic acid; Citalopram aldehyde; Morphine-3-glucuronide; 2-n-Propyl-4-pentenoic acid; 4-Hydroxyvalproic acid; 5-Hydroxyvalproic acid; 3-Hydroxyvalproic acid; 3-Oxovalproic acid; 2-n-Propyl-2-pentenoic acid; 2-n-Propyl-3-pentenoic acid; 2-n-Propyl-4-oxopentanoic acid; 2-Propyl-2,4-pentadienoic acid; 2-Propylsuccinic acid; 2-Propylglutaric acid; 2-Ethylidene-1,5-dimethyl-3,3-diphenylpyrrolidine; 2-Ethyl-5-methyl-3,3-diphenyl-1-pyrroline; L-alpha-Acetyl-N-normethadol; L-alpha-Acetyl-N,N-dinormethadol

References
  Kato R and Kamatari T (eds). [Drug Metabolism] (In Japanese) Tokyo Kagaku Dojin (2000)
  Gjerde J et al. Identification and quantification of tamoxifen and four metabolites in serum by liquid chromatography-tandem mass spectrometry. J Chromatogr A 1082:6-14 (2005) doi:10.1016/j.chroma.2005.01.004
  Buck MB et al. TGFbeta2 and TbetaRII are valid molecular biomarkers for the antiproliferative effects of tamoxifen and tamoxifen metabolites in breast cancer cells. Breast Cancer Res Treat 107:15-24 (2008) doi:10.1007/s10549-007-9526-7
  Rodriguez-Antona C and Ingelman-Sundberg M. Cytochrome P450 pharmacogenetics and cancer. Oncogene 25:1679-91 (2006) doi:10.1038/sj.onc.1209377
  Zhang J et al. Metabolism and transport of oxazaphosphorines and the clinical implications. Drug Metab Rev 37:611-703 (2005) doi:10.1080/03602530500364023
  Kosel M et al. In vitro metabolism of citalopram by monoamine oxidase B in human blood. Eur Neuropsychopharmacol 11:75-8 (2001) doi:10.1016/S0924-977X(00)00128-0
  Olesen OV and Linnet K. Studies on the stereoselective metabolism of citalopram by human liver microsomes and cDNA-expressed cytochrome P450 enzymes. Pharmacology 59:298-309 (1999) doi:10.1159/000028333
  Rochat B et al. Stereoselective biotransformation of the selective serotonin reuptake inhibitor citalopram and its demethylated metabolites by monoamine oxidases in human liver. Biochem Pharmacol 56:15-23 (1998) PMID:9698084
  David AW et al. Foye's Principles of Medicinal Chemistry (5th ed) Lippincott Williams & Wilkins (2002)
  Oda Y and Kharasch ED. Metabolism of methadone and levo-alpha-acetylmethadol (LAAM) by human intestinal cytochrome P450 3A4 (CYP3A4): potential contribution of intestinal metabolism to presystemic clearance and bioactivation. J Pharmacol Exp Ther 298:1021-32 (2001)
  Wang JS et al. Involvement of CYP1A2 and CYP3A4 in lidocaine N-deethylation and 3-hydroxylation in humans. Drug Metab Dispos 28:959-65 (2000)
  Dieckhaus CM et al. Mechanisms of idiosyncratic drug reactions: the case of felbamate. Chem Biol Interact 142:99-117 (2002) doi:10.1016/S0009-2797(02)00057-1
  Pearce RE et al. Pathways of carbamazepine bioactivation in vitro. III. The role of human cytochrome P450 enzymes in the formation of 2,3-dihydroxycarbamazepine. Drug Metab Dispos 36:1637-49 (2008) doi:10.1124/dmd.107.019562
  Pearce RE et al. Pathways of carbamazepine bioactivation in vitro I. Characterization of human cytochromes P450 responsible for the formation of 2- and 3-hydroxylated metabolites. Drug Metab Dispos 30:1170-9 (2002) doi:10.1124/dmd.30.11.1170
  Kumar S et al. Disposition of valproic acid in maternal, fetal, and newborn sheep. II: metabolism and renal elimination. Drug Metab Dispos 28:857-64 (2000)
  Bernad T and Joachim M. Hydrolysis in Drug and Prodrug Metabolism: Chemistry, Biochemistry, and Enzymology Wiley-VCH (2003)
